Organism: Adhaeribacter radiodurans KUDC8001, genome GCF_014075995.1 (Bacteroidota); 7 of 9 orthologous groups of one pathway present.

- SecA, Preprotein translocase subunit SecA (COG0653): HUW48_RS20345 (WP_182412689.1, 1122 aa)
- SecE, Preprotein translocase subunit SecE (COG0690): HUW48_RS20620 (WP_182416463.1, 63 aa)
- SecG, Protein translocase subunit SecG (COG1314): HUW48_RS09640 (WP_182415465.1, 134 aa)
- SecY, Preprotein translocase subunit SecY (COG0201): HUW48_RS20450 (WP_182412707.1, 439 aa)
- Srp, Signal recognition particle GTPase Srp/Ffh (COG0541): HUW48_RS13400 (WP_182416152.1, 442 aa)
- FtsY, Signal recognition particle GTPase FtsY (COG0552): HUW48_RS04125 (WP_182414465.1, 318 aa)
- YidC, Membrane protein insertase Oxa1/YidC/SpoIIIJ (COG0706): HUW48_RS08030 (WP_182415185.1, 603 aa)
Not found in this genome: SecB (COG1952), Oxa1 (COG1422)

Pathway or system: Sec pathway.
